Organism: Cucumis sativus
Source: MapMan bin assignment (MapMan store resource 536)

Genes assigned to this bin (1):
- csav3_7g031820

MapMan bin: RNA processing > pre-RNA splicing > spliceosome-associated non-snRNP MOS4-associated complex (MAC) > associated components > component ISY1/MAC8
Identifier: 16.1.3.2.4
Parent bin: RNA processing > pre-RNA splicing > spliceosome-associated non-snRNP MOS4-associated complex (MAC) > associated components
